Clusters of the STRING functional association network
Organism: Bombyx mori

Mixed, incl. Brahma complex, and RMTs methylate histone arginines: BmorCPR6, BmorCPR13, BmorCPR33, H9IUV0_BOMMO, H9IWD2_BOMMO, H9IWD3_BOMMO, H9J049_BOMMO, H9J0G9_BOMMO, H9J252_BOMMO, H9J2C4_BOMMO, H9J4B0_BOMMO, H9J4B2_BOMMO, H9J4B3_BOMMO, H9J635_BOMMO, H9JA23_BOMMO, H9JFR6_BOMMO, H9JI79_BOMMO, H9JIE7_BOMMO, H9JL48_BOMMO, H9JL71_BOMMO, H9JL72_BOMMO, H9JMF7_BOMMO, H9JMF8_BOMMO, H9JMK3_BOMMO, CPR15, H9JUP2_BOMMO, H9JVH5_BOMMO
Brahma complex, and RMTs methylate histone arginines: BmorCPR6, BmorCPR33, H9IUV0_BOMMO, H9J049_BOMMO, H9J0G9_BOMMO, H9J252_BOMMO, H9J4B0_BOMMO, H9J4B2_BOMMO, H9J4B3_BOMMO, H9J635_BOMMO, H9JFR6_BOMMO, H9JI79_BOMMO, H9JIE7_BOMMO, H9JL48_BOMMO, H9JL71_BOMMO, H9JL72_BOMMO, H9JMF7_BOMMO, H9JMF8_BOMMO, H9JMK3_BOMMO, CPR15, H9JUP2_BOMMO, H9JVH5_BOMMO
Brahma complex, and RMTs methylate histone arginines: BmorCPR6, BmorCPR33, H9J252_BOMMO, H9J4B2_BOMMO, H9J635_BOMMO, H9JFR6_BOMMO, H9JI79_BOMMO, H9JIE7_BOMMO, H9JL48_BOMMO, H9JL71_BOMMO, H9JL72_BOMMO, H9JMF7_BOMMO, H9JMF8_BOMMO, H9JMK3_BOMMO, CPR15, H9JUP2_BOMMO, H9JVH5_BOMMO
Brahma complex, and RSC-type complex: H9JFR6_BOMMO, H9JI79_BOMMO, H9JIE7_BOMMO, H9JL48_BOMMO, H9JL72_BOMMO, H9JMF7_BOMMO, H9JMF8_BOMMO, H9JMK3_BOMMO, CPR15, H9JUP2_BOMMO, H9JVH5_BOMMO
SWI/SNF complex: H9JI79_BOMMO, H9JL48_BOMMO, H9JL72_BOMMO, CPR15, H9JUP2_BOMMO
Brahma complex: H9JFR6_BOMMO, H9JIE7_BOMMO, H9JMF8_BOMMO, H9JMK3_BOMMO, H9JVH5_BOMMO
Chitin-binding type R&R consensus, and Neuropeptide: BmorCPR21, BmorCPR71, BmorCPR92, BmorCPR95, BmorCPR104, E9N022_BOMMO, CPR93, CPR45, CPR103, CPH2, BMWCP11
Chitin-binding type R&R consensus, and Insect cuticle protein: BmorCPR21, BmorCPR92, BmorCPR104, CPR45, CPR103, BMWCP11
Zinc-finger associated domain (zf-AD), and Zinc finger: H9ISY4_BOMMO, H9ITM5_BOMMO, H9IUY9_BOMMO, H9IVZ1_BOMMO, H9IWM4_BOMMO, H9IWM9_BOMMO, H9IWW0_BOMMO, H9IWW1_BOMMO, H9IY56_BOMMO, H9IY74_BOMMO, H9IYL7_BOMMO, H9IYP3_BOMMO, H9J139_BOMMO, H9J2I4_BOMMO, H9J2U7_BOMMO, H9J326_BOMMO, H9J4J0_BOMMO, H9J4J1_BOMMO, H9J4X9_BOMMO, H9J7S9_BOMMO, H9J7Y4_BOMMO, H9J9E1_BOMMO, H9JC33_BOMMO, H9JCD2_BOMMO, H9JD42_BOMMO, H9JDR2_BOMMO, H9JEB7_BOMMO, H9JF51_BOMMO, H9JFG6_BOMMO, H9JGU5_BOMMO, H9JGU9_BOMMO, H9JGV8_BOMMO, H9JGV9_BOMMO, H9JGW0_BOMMO, H9JGW1_BOMMO, H9JGW3_BOMMO, H9JGX4_BOMMO, H9JGY7_BOMMO, H9JGZ0_BOMMO, H9JGZ3_BOMMO, H9JGZ7_BOMMO, H9JJ90_BOMMO, H9JLC0_BOMMO, H9JMG1_BOMMO, H9JMG5_BOMMO, H9JMG7_BOMMO, H9JPD8_BOMMO, H9JQV0_BOMMO, H9JRL4_BOMMO, H9JRL6_BOMMO, H9JRW5_BOMMO, H9JUB1_BOMMO, H9JUB3_BOMMO, H9JV21_BOMMO, H9JVS3_BOMMO, H9JXB1_BOMMO
Zinc-finger associated domain (zf-AD), and Zinc finger: H9ISY4_BOMMO, H9ITM5_BOMMO, H9IUY9_BOMMO, H9IVZ1_BOMMO, H9IWM4_BOMMO, H9IWM9_BOMMO, H9IWW0_BOMMO, H9IWW1_BOMMO, H9IY56_BOMMO, H9IY74_BOMMO, H9IYL7_BOMMO, H9J139_BOMMO, H9J2I4_BOMMO, H9J2U7_BOMMO, H9J326_BOMMO, H9J4J0_BOMMO, H9J4J1_BOMMO, H9J4X9_BOMMO, H9J7S9_BOMMO, H9J7Y4_BOMMO, H9J9E1_BOMMO, H9JC33_BOMMO, H9JD42_BOMMO, H9JDR2_BOMMO, H9JF51_BOMMO, H9JFG6_BOMMO, H9JGU5_BOMMO, H9JGU9_BOMMO, H9JGV9_BOMMO, H9JGW0_BOMMO, H9JGW1_BOMMO, H9JGW3_BOMMO, H9JGX4_BOMMO, H9JGY7_BOMMO, H9JGZ0_BOMMO, H9JGZ3_BOMMO, H9JJ90_BOMMO, H9JLC0_BOMMO, H9JMG1_BOMMO, H9JMG5_BOMMO, H9JMG7_BOMMO, H9JQV0_BOMMO, H9JRL4_BOMMO, H9JRL6_BOMMO, H9JRW5_BOMMO, H9JUB1_BOMMO, H9JUB3_BOMMO, H9JV21_BOMMO, H9JXB1_BOMMO
Zinc-finger associated domain (zf-AD), and Zinc finger: H9ISY4_BOMMO, H9ITM5_BOMMO, H9IUY9_BOMMO, H9IVZ1_BOMMO, H9IWM4_BOMMO, H9IWW1_BOMMO, H9IY56_BOMMO, H9IY74_BOMMO, H9J139_BOMMO, H9J2I4_BOMMO, H9J2U7_BOMMO, H9J326_BOMMO, H9J4J0_BOMMO, H9J4J1_BOMMO, H9J4X9_BOMMO, H9J7S9_BOMMO, H9J7Y4_BOMMO, H9J9E1_BOMMO, H9JFG6_BOMMO, H9JGU5_BOMMO, H9JGU9_BOMMO, H9JGV9_BOMMO, H9JGW1_BOMMO, H9JGY7_BOMMO, H9JGZ0_BOMMO, H9JGZ3_BOMMO, H9JJ90_BOMMO, H9JLC0_BOMMO, H9JMG7_BOMMO, H9JQV0_BOMMO, H9JRL4_BOMMO, H9JRL6_BOMMO, H9JUB1_BOMMO, H9JV21_BOMMO, H9JXB1_BOMMO
Mixed, incl. Zinc-finger associated domain (zf-AD), and Zinc-finger associated domain (zf-AD): H9ISY4_BOMMO, H9ITM5_BOMMO, H9IVZ1_BOMMO, H9IWM4_BOMMO, H9IWW1_BOMMO, H9IY56_BOMMO, H9IY74_BOMMO, H9J139_BOMMO, H9J2I4_BOMMO, H9J326_BOMMO, H9J4J0_BOMMO, H9J4J1_BOMMO, H9J4X9_BOMMO, H9J7S9_BOMMO, H9J7Y4_BOMMO, H9J9E1_BOMMO, H9JFG6_BOMMO, H9JGU9_BOMMO, H9JGV9_BOMMO, H9JGW1_BOMMO, H9JGY7_BOMMO, H9JGZ0_BOMMO, H9JJ90_BOMMO, H9JLC0_BOMMO, H9JRL4_BOMMO, H9JUB1_BOMMO, H9JV21_BOMMO, H9JXB1_BOMMO
Mixed, incl. Zinc-finger associated domain (zf-AD), and Zinc-finger associated domain (zf-AD): H9IWM4_BOMMO, H9IWW1_BOMMO, H9J326_BOMMO, H9J4J1_BOMMO, H9J4X9_BOMMO, H9J7S9_BOMMO, H9J9E1_BOMMO, H9JGW1_BOMMO, H9JJ90_BOMMO, H9JLC0_BOMMO, H9JRL4_BOMMO, H9JUB1_BOMMO, H9JV21_BOMMO
Zinc-finger associated domain (zf-AD), and Zinc finger: H9IWW1_BOMMO, H9J4J1_BOMMO, H9J4X9_BOMMO, H9J9E1_BOMMO, H9JRL4_BOMMO
Zinc finger: H9J7S9_BOMMO, H9JJ90_BOMMO, H9JLC0_BOMMO, H9JUB1_BOMMO, H9JV21_BOMMO
Mixed, incl. Zinc-finger associated domain (zf-AD)  , and Nephrocyte diaphragm assembly: H9ISY4_BOMMO, H9IVZ1_BOMMO, H9IY56_BOMMO, H9IY74_BOMMO, H9J139_BOMMO, H9J2I4_BOMMO, H9J7Y4_BOMMO, H9JFG6_BOMMO, H9JGV9_BOMMO, H9JGZ0_BOMMO, H9JXB1_BOMMO
Mixed, incl. Nephrocyte diaphragm assembly, and Zinc-finger associated domain (zf-AD): H9IVZ1_BOMMO, H9J2I4_BOMMO, H9JFG6_BOMMO, H9JGZ0_BOMMO, H9JXB1_BOMMO
Zinc-finger associated domain (zf-AD), and Zinc finger: H9IUY9_BOMMO, H9J2U7_BOMMO, H9JGU5_BOMMO, H9JGZ3_BOMMO, H9JMG7_BOMMO, H9JQV0_BOMMO, H9JRL6_BOMMO
Mixed, incl. ATP-dependent protein folding chaperone, and DnaJ molecular chaperone homology domain: DnaJ-4, DnaJ-6, F8UN43_BOMMO, DnaJ-5, DnaJ-9, H9IUZ6_BOMMO, H9IVD8_BOMMO, H9IVG1_BOMMO, H9IWK3_BOMMO, H9IYS9_BOMMO, H9IZY6_BOMMO, H9J245_BOMMO, HSFd, H9J523_BOMMO, H9J524_BOMMO, H9J5L7_BOMMO, H9J6E7_BOMMO, H9J8E2_BOMMO, DnaJ-1, H9J9W8_BOMMO, Hsp70-14, H9JCE9_BOMMO, H9JCG5_BOMMO, H9JCV2_BOMMO, H9JI61_BOMMO, H9JIJ1_BOMMO, H9JJB7_BOMMO, H9JL44_BOMMO, H9JM25_BOMMO, H9JNQ9_BOMMO, Ahsa1, H9JPE9_BOMMO, H9JR72_BOMMO, DnaJ-2, H9JSW5_BOMMO, H9JTI6_BOMMO, H9JU58_BOMMO, H9JUC2_BOMMO, H9JVS2_BOMMO, H9JX14_BOMMO, H9JYJ8_BOMMO, BmHSC70-4, Hsp83
Mixed, incl. The THAP domain is a putative DNA-binding domain (DBD) and probably also binds a zinc ion. It features the conserved C2CH architecture (consensus sequence: Cys - 2-4 residues - Cys - 35-50 residues - Cys - 2 residues - His). Other universal features ..., and Zinc-finger associated domain (zf-AD): H9IWM9_BOMMO, H9IWW0_BOMMO, H9IYL7_BOMMO, H9JC33_BOMMO, H9JD42_BOMMO, H9JF51_BOMMO, H9JGW0_BOMMO, H9JGX4_BOMMO, H9JMG1_BOMMO, H9JRW5_BOMMO, H9JUB3_BOMMO
Mixed, incl. The THAP domain is a putative DNA-binding domain (DBD) and probably also binds a zinc ion. It features the conserved C2CH architecture (consensus sequence: Cys - 2-4 residues - Cys - 35-50 residues - Cys - 2 residues - His). Other universal features ..., and Zinc-finger associated domain (zf-AD): H9IWM9_BOMMO, H9IYL7_BOMMO, H9JD42_BOMMO, H9JGW0_BOMMO, H9JMG1_BOMMO, H9JRW5_BOMMO
ATP-dependent protein folding chaperone, and DnaJ molecular chaperone homology domain: DnaJ-4, DnaJ-6, F8UN43_BOMMO, DnaJ-5, H9IUZ6_BOMMO, H9IVD8_BOMMO, H9IWK3_BOMMO, HSFd, H9J523_BOMMO, H9J524_BOMMO, H9J6E7_BOMMO, H9J8E2_BOMMO, DnaJ-1, H9J9W8_BOMMO, Hsp70-14, H9JCE9_BOMMO, H9JCG5_BOMMO, H9JCV2_BOMMO, H9JI61_BOMMO, H9JJB7_BOMMO, H9JR72_BOMMO, DnaJ-2, H9JSW5_BOMMO, H9JU58_BOMMO, H9JUC2_BOMMO, H9JX14_BOMMO, H9JYJ8_BOMMO, BmHSC70-4
Zinc-finger associated domain (zf-AD), and Zinc finger: H9IYP3_BOMMO, H9JCD2_BOMMO, H9JGV8_BOMMO, H9JGZ7_BOMMO, H9JVS3_BOMMO
Mixed, incl. MreB/Mbl protein, and Hsp70 protein binding: DnaJ-4, DnaJ-6, F8UN43_BOMMO, DnaJ-5, H9IVD8_BOMMO, H9IWK3_BOMMO, HSFd, H9J523_BOMMO, H9J8E2_BOMMO, DnaJ-1, H9J9W8_BOMMO, Hsp70-14, DnaJ-2, H9JSW5_BOMMO, H9JU58_BOMMO, H9JUC2_BOMMO, H9JX14_BOMMO, BmHSC70-4
Zinc-finger associated domain (zf-AD)  , and Zinc finger: H9IWS3_BOMMO, H9IWZ4_BOMMO, H9JCE4_BOMMO, H9JGV5_BOMMO, H9JY33_BOMMO
Mixed, incl. MreB/Mbl protein, and DnaJ central domain: F8UN43_BOMMO, DnaJ-5, H9IVD8_BOMMO, HSFd, H9J523_BOMMO, DnaJ-1, H9J9W8_BOMMO, DnaJ-2, H9JU58_BOMMO, H9JUC2_BOMMO, H9JX14_BOMMO, BmHSC70-4
Mixed, incl. Zinc-finger associated domain (zf-AD)  , and Zinc-finger associated domain (zf-AD): H9ITE1_BOMMO, H9IWS1_BOMMO, H9IWT9_BOMMO, H9IWV3_BOMMO, H9IWV5_BOMMO, H9IZN2_BOMMO, H9J173_BOMMO, H9J4F0_BOMMO, H9J504_BOMMO, H9J7Q4_BOMMO, H9JDL9_BOMMO, H9JFF3_BOMMO, H9JGU3_BOMMO, H9JGU6_BOMMO, H9JGU8_BOMMO, H9JGW8_BOMMO, H9JGX2_BOMMO, H9JGY5_BOMMO, H9JLD9_BOMMO, H9JNK7_BOMMO, H9JTI8_BOMMO, H9JUA9_BOMMO, H9JYJ2_BOMMO
Mixed, incl. Zinc-finger associated domain (zf-AD)  , and Zinc-finger associated domain (zf-AD): H9ITE1_BOMMO, H9IWS1_BOMMO, H9IWV3_BOMMO, H9IWV5_BOMMO, H9IZN2_BOMMO, H9J4F0_BOMMO, H9J504_BOMMO, H9J7Q4_BOMMO, H9JDL9_BOMMO, H9JFF3_BOMMO, H9JGU3_BOMMO, H9JGU8_BOMMO, H9JGW8_BOMMO, H9JGY5_BOMMO, H9JLD9_BOMMO, H9JNK7_BOMMO, H9JTI8_BOMMO, H9JYJ2_BOMMO
Mixed, incl. ADP-ribosylation factor family, and Zinc-finger associated domain (zf-AD): H9ITE1_BOMMO, H9IWS1_BOMMO, H9IWV3_BOMMO, H9J4F0_BOMMO, H9J504_BOMMO, H9J7Q4_BOMMO, H9JDL9_BOMMO, H9JFF3_BOMMO, H9JGU3_BOMMO, H9JGU8_BOMMO, H9JGY5_BOMMO, H9JLD9_BOMMO, H9JYJ2_BOMMO
ADP-ribosylation factor family, and Zinc-finger associated domain (zf-AD): H9IWV3_BOMMO, H9J4F0_BOMMO, H9JDL9_BOMMO, H9JGY5_BOMMO, H9JYJ2_BOMMO
MreB/Mbl protein, and DnaJ central domain: DnaJ-5, HSFd, H9J9W8_BOMMO, DnaJ-2, BmHSC70-4
Mixed, incl. Female genitalia development, and HDACs deacetylate histones: H9IZL7_BOMMO, H9J196_BOMMO, H9J7Y5_BOMMO, H9JE50_BOMMO, H9JRX3_BOMMO, H9JVR3_BOMMO
Zinc finger: H9ISA6_BOMMO, H9IWK0_BOMMO, H9IWN1_BOMMO, H9IWT6_BOMMO, H9IWV8_BOMMO, H9IWZ6_BOMMO, H9JGV0_BOMMO, H9JGV1_BOMMO, H9JGV4_BOMMO, H9JGX0_BOMMO, H9JGZ2_BOMMO, H9JH00_BOMMO, H9JMG8_BOMMO, H9JRM7_BOMMO, H9JYJ3_BOMMO
Zinc finger: H9ISA6_BOMMO, H9IWK0_BOMMO, H9IWZ6_BOMMO, H9JGV0_BOMMO, H9JGV1_BOMMO, H9JGV4_BOMMO, H9JGZ2_BOMMO, H9JRM7_BOMMO
Hsp20/alpha crystallin family, and Transport of organic anions: H9IZN7_BOMMO, H9IZN8_BOMMO, H9J3L4_BOMMO, Hsp23.7, H9J516_BOMMO, H9J540_BOMMO, H9J8D8_BOMMO, H9JE96_BOMMO, H9JFG8_BOMMO, H9JG87_BOMMO, H9JH01_BOMMO, H9JUB2_BOMMO, Q1HPN2_BOMMO
Mixed, incl. Zinc-finger of C2H2 type, and Regulation of amyloid fibril formation: H9J540_BOMMO, H9J8D8_BOMMO, H9JE96_BOMMO, H9JH01_BOMMO, H9JUB2_BOMMO
Zinc-finger associated domain (zf-AD), and Zinc finger: H9IU62_BOMMO, H9JC44_BOMMO, H9JGW2_BOMMO, H9JGW4_BOMMO, H9JGW9_BOMMO, H9JGZ9_BOMMO
Zinc finger, and XRN-Two Binding Domain, XTBD: H9IS59_BOMMO, H9ISC1_BOMMO, H9ISI6_BOMMO, H9IV75_BOMMO, H9IWI9_BOMMO, H9IWJ1_BOMMO, H9IWJ2_BOMMO, H9IWU8_BOMMO, H9IWZ2_BOMMO, H9IX21_BOMMO, H9IXR3_BOMMO, H9IXV8_BOMMO, H9J0K3_BOMMO, H9J0L3_BOMMO, H9J0L4_BOMMO, H9J0Q0_BOMMO, H9J1C3_BOMMO, H9J1F4_BOMMO, H9J4E3_BOMMO, H9J550_BOMMO, H9J851_BOMMO, H9J852_BOMMO, H9J9X5_BOMMO, H9JAE9_BOMMO, H9JAU3_BOMMO, H9JB34_BOMMO, H9JBR2_BOMMO, H9JEJ4_BOMMO, H9JEX4_BOMMO, H9JF87_BOMMO, H9JFI5_BOMMO, H9JG06_BOMMO, H9JG45_BOMMO, H9JGF6_BOMMO, H9JGL9_BOMMO, H9JGV3_BOMMO, H9JGW5_BOMMO, H9JJM6_BOMMO, H9JJT2_BOMMO, H9JK58_BOMMO, H9JLL9_BOMMO, H9JLM7_BOMMO, H9JMD3_BOMMO, H9JNZ4_BOMMO, H9JPP3_BOMMO, H9JR29_BOMMO, H9JRM3_BOMMO, H9JS17_BOMMO, H9JT79_BOMMO, H9JV22_BOMMO, H9JV23_BOMMO, H9JV26_BOMMO, Rn, H9JV48_BOMMO, H9JVM9_BOMMO, H9JVX9_BOMMO, H9JX72_BOMMO
Zinc finger, and XRN-Two Binding Domain, XTBD: H9IS59_BOMMO, H9ISC1_BOMMO, H9ISI6_BOMMO, H9IV75_BOMMO, H9IWI9_BOMMO, H9IWJ1_BOMMO, H9IWJ2_BOMMO, H9IWU8_BOMMO, H9IWZ2_BOMMO, H9IX21_BOMMO, H9IXR3_BOMMO, H9IXV8_BOMMO, H9J0K3_BOMMO, H9J0L3_BOMMO, H9J0L4_BOMMO, H9J0Q0_BOMMO, H9J1C3_BOMMO, H9J1F4_BOMMO, H9J4E3_BOMMO, H9J550_BOMMO, H9J851_BOMMO, H9J852_BOMMO, H9JAE9_BOMMO, H9JAU3_BOMMO, H9JBR2_BOMMO, H9JEJ4_BOMMO, H9JEX4_BOMMO, H9JFI5_BOMMO, H9JG06_BOMMO, H9JG45_BOMMO, H9JGF6_BOMMO, H9JGL9_BOMMO, H9JGV3_BOMMO, H9JGW5_BOMMO, H9JJM6_BOMMO, H9JK58_BOMMO, H9JLL9_BOMMO, H9JLM7_BOMMO, H9JMD3_BOMMO, H9JNZ4_BOMMO, H9JPP3_BOMMO, H9JR29_BOMMO, H9JRM3_BOMMO, H9JS17_BOMMO, H9JV22_BOMMO, H9JV23_BOMMO, H9JV26_BOMMO, Rn, H9JV48_BOMMO, H9JVM9_BOMMO, H9JVX9_BOMMO, H9JX72_BOMMO
Zinc finger, and XRN-Two Binding Domain, XTBD: H9IS59_BOMMO, H9ISC1_BOMMO, H9ISI6_BOMMO, H9IV75_BOMMO, H9IWI9_BOMMO, H9IWJ2_BOMMO, H9IWU8_BOMMO, H9IX21_BOMMO, H9IXR3_BOMMO, H9IXV8_BOMMO, H9J0K3_BOMMO, H9J0L3_BOMMO, H9J0L4_BOMMO, H9J0Q0_BOMMO, H9J1C3_BOMMO, H9J1F4_BOMMO, H9J4E3_BOMMO, H9J550_BOMMO, H9J851_BOMMO, H9J852_BOMMO, H9JAE9_BOMMO, H9JAU3_BOMMO, H9JBR2_BOMMO, H9JEJ4_BOMMO, H9JEX4_BOMMO, H9JFI5_BOMMO, H9JG45_BOMMO, H9JGL9_BOMMO, H9JGW5_BOMMO, H9JJM6_BOMMO, H9JK58_BOMMO, H9JLL9_BOMMO, H9JLM7_BOMMO, H9JMD3_BOMMO, H9JNZ4_BOMMO, H9JPP3_BOMMO, H9JR29_BOMMO, H9JRM3_BOMMO, H9JS17_BOMMO, H9JV22_BOMMO, H9JV23_BOMMO, H9JV26_BOMMO, Rn, H9JV48_BOMMO, H9JVM9_BOMMO, H9JVX9_BOMMO, H9JX72_BOMMO
